Target: Tmprss5
Organism: Mus musculus (translated from human by orthology)
Evidence: text mining, prediction, high-throughput screens or automatic expansion of pathway diagrams; not curated as such by hand
Identifier: Q9ER04
Protein name: Transmembrane protease serine 5

Text-mined or predicted regulation:
Transcription factors without a cited paper, each regulates transcription of Tmprss5: Cebpa, Ctcf, Egr1, Fos, Mitf, Prdm14 [PAZAR, DoRothEA confidence D]; Creb3, Lef1, Nfe2l1, Setdb1, Znf24 [ReMap, DoRothEA confidence D]